A KEGG organism pathway
Organism: Rossellomorea vietnamensis (Prokaryotes > Bacteria > Bacilli > Rossellomorea)
Projected from a reference pathway through KEGG orthologs, so not all of it need apply to this organism.

[Reaction sequence 1]
1. D-Fructose 6-phosphate => D-Glucosamine 6-phosphate. L-Glutamine + D-Fructose 6-phosphate <=> L-Glutamate + D-Glucosamine 6-phosphate (R00768, EC 2.6.1.16). Catalysed by glutamine---fructose-6-phosphate transaminase (isomerizing): glmS (FHE72_01050).
2. D-Glucosamine 6-phosphate <=> alpha-D-Glucosamine 1-phosphate. alpha-D-Glucosamine 1-phosphate <=> D-Glucosamine 6-phosphate (R02060, EC 5.4.2.10). Catalysed by phosphoglucosamine mutase: FHE72_01045.
3. alpha-D-Glucosamine 1-phosphate => N-Acetyl-alpha-D-glucosamine 1-phosphate. Acetyl-CoA + alpha-D-Glucosamine 1-phosphate <=> CoA + N-Acetyl-alpha-D-glucosamine 1-phosphate (R05332, EC 2.3.1.157). Catalysed by bifunctional UDP-N-acetylglucosamine pyrophosphorylase / glucosamine-1-phosphate N-acetyltransferase: glmU (FHE72_00330).
4. N-Acetyl-alpha-D-glucosamine 1-phosphate => UDP-N-acetyl-alpha-D-glucosamine. UTP + N-Acetyl-alpha-D-glucosamine 1-phosphate <=> Diphosphate + UDP-N-acetyl-alpha-D-glucosamine (R00416, EC 2.7.7.23). Catalysed by bifunctional UDP-N-acetylglucosamine pyrophosphorylase / glucosamine-1-phosphate N-acetyltransferase: glmU.
5. UDP-N-acetyl-alpha-D-glucosamine => UDP-N-acetyl-3-(1-carboxyvinyl)-D-glucosamine. Phosphoenolpyruvate + UDP-N-acetyl-alpha-D-glucosamine <=> UDP-N-acetyl-3-(1-carboxyvinyl)-D-glucosamine + Orthophosphate (R00660, EC 2.5.1.7). Catalysed by UDP-N-acetylglucosamine 1-carboxyvinyltransferase: murA (FHE72_22300), FHE72_22485.
6. UDP-N-acetyl-3-(1-carboxyvinyl)-D-glucosamine => UDP-N-acetylmuramate. UDP-N-acetylmuramate + NAD+ <=> UDP-N-acetyl-3-(1-carboxyvinyl)-D-glucosamine + NADH + H+ (R03191, EC 1.3.1.98). Catalysed by UDP-N-acetylmuramate dehydrogenase: murB (FHE72_20980). Alternatively: UDP-N-acetylmuramate + NADP+ <=> UDP-N-acetyl-3-(1-carboxyvinyl)-D-glucosamine + NADPH + H+ (R03192, EC 1.3.1.98). Catalysed by UDP-N-acetylmuramate dehydrogenase: murB.

[Reaction sequence 2]
1. alpha-D-Glucose => alpha-D-Glucose 6-phosphate. ATP + alpha-D-Glucose <=> ADP + alpha-D-Glucose 6-phosphate (R01786, EC 2.7.1.2). Catalysed by glucokinase: FHE72_14920.
2. alpha-D-Glucose 6-phosphate <=> D-Glucose 1-phosphate. D-Glucose 1-phosphate <=> alpha-D-Glucose 6-phosphate (R00959, EC 5.4.2.2). Catalysed by phosphoglucomutase: FHE72_07185.
3. D-Glucose 1-phosphate <=> UDP-glucose. UTP + D-Glucose 1-phosphate <=> Diphosphate + UDP-glucose (R00289, EC 2.7.7.9). Catalysed by UTP--glucose-1-phosphate uridylyltransferase: galU (FHE72_01275), galU (FHE72_21225), galU (FHE72_21890).

[Reaction sequence 3]
1. alpha-D-Galactose => alpha-D-Galactose 1-phosphate. ATP + alpha-D-Galactose <=> ADP + alpha-D-Galactose 1-phosphate (R01092, EC 2.7.1.6). Catalysed by galactokinase: FHE72_21770.
2. alpha-D-Galactose 1-phosphate <=> UDP-alpha-D-galactose. UDP-glucose + alpha-D-Galactose 1-phosphate <=> D-Glucose 1-phosphate + UDP-alpha-D-galactose (R00955, EC 2.7.7.12). Catalysed by UDPglucose--hexose-1-phosphate uridylyltransferase: galT (FHE72_21760).

[Reaction sequence 4]
1. UDP-glucose => UDP-glucuronate. UDP-glucose + H2O + 2 NAD+ <=> UDP-glucuronate + 2 NADH + 2 H+ (R00286, EC 1.1.1.22). Catalysed by UDPglucose 6-dehydrogenase: FHE72_21230, FHE72_21895.
2. UDP-glucuronate <=> UDP-D-galacturonate (R01385, EC 5.1.3.6). Catalysed by UDP-glucuronate 4-epimerase: FHE72_16290.

[Further reactions]
- 1,6-Anhydro-N-acetyl-beta-muramate => N-Acetylmuramic acid 6-phosphate. ATP + 1,6-Anhydro-N-acetyl-beta-muramate + H2O <=> ADP + N-Acetylmuramic acid 6-phosphate (R12755, EC 2.7.1.170). Catalysed by anhydro-N-acetylmuramic acid kinase: FHE72_06265.
- UDP-glucose <=> UDP-alpha-D-galactose (R00291, EC 5.1.3.2). Catalysed by UDP-glucose 4-epimerase: galE (FHE72_01300), FHE72_10245, galE (FHE72_21765), galE (FHE72_21845), FHE72_22100.
- D-Glucosamine 6-phosphate => D-Fructose 6-phosphate. D-Glucosamine 6-phosphate + H2O <=> D-Fructose 6-phosphate + Ammonia (R00765, EC 3.5.99.6). Catalysed by glucosamine-6-phosphate deaminase: nagB (FHE72_18895).
- UDP-N-acetyl-alpha-D-glucosamine <=> UDP-N-acetyl-D-mannosamine (R00420, EC 5.1.3.14). Catalysed by UDP-N-acetylglucosamine 2-epimerase (non-hydrolysing): FHE72_10270, FHE72_22395.
- N-Acetyl-D-glucosamine 6-phosphate => D-Glucosamine 6-phosphate. N-Acetyl-D-glucosamine 6-phosphate + H2O <=> D-Glucosamine 6-phosphate + Acetate (R02059, EC 3.5.1.25). Catalysed by N-acetylglucosamine-6-phosphate deacetylase: nagA (FHE72_18890), nagA (FHE72_21525).
- N-Acetyl-D-glucosamine => N-Acetyl-D-glucosamine 6-phosphate. Protein N(pi)-phospho-L-histidine + N-Acetyl-D-glucosamine <=> Protein histidine + N-Acetyl-D-glucosamine 6-phosphate (R05199, EC 2.7.1.193). Catalysed by sugar PTS system EIIA component: FHE72_13455; N-acetylglucosamine PTS system EIICBA or EIICB component: FHE72_18885.
- Chitobiose => N-Acetyl-D-glucosamine. Chitobiose + H2O <=> 2 N-Acetyl-D-glucosamine (R00022, EC 3.2.1.52). Catalysed by beta-N-acetylhexosaminidase: nagZ (FHE72_03560).
- N-Acetylmuramic acid 6-phosphate <=> N-Acetyl-D-glucosamine 6-phosphate. (R)-Lactate + N-Acetyl-D-glucosamine 6-phosphate <=> N-Acetylmuramic acid 6-phosphate + H2O (R08555, EC 4.2.1.126). Catalysed by N-acetylmuramic acid 6-phosphate etherase: murQ (FHE72_21255).
- N-Acetylmuramate => N-Acetylmuramic acid 6-phosphate. N-Acetylmuramate + Protein N(pi)-phospho-L-histidine <=> N-Acetylmuramic acid 6-phosphate + Protein histidine (R08559, EC 2.7.1.192). Catalysed by sugar PTS system EIIA component: FHE72_13455.
- alpha-D-Glucose 6-phosphate <=> beta-D-Fructose 6-phosphate (R02740, EC 5.3.1.9). Catalysed by glucose-6-phosphate isomerase: FHE72_19370.
- alpha-D-Glucose 6-phosphate <=> D-Fructose 6-phosphate (R13199, EC 5.3.1.9). Catalysed by glucose-6-phosphate isomerase: FHE72_19370.
- D-Glucose 1-phosphate <=> ADP-glucose. ATP + D-Glucose 1-phosphate <=> Diphosphate + ADP-glucose (R00948, EC 2.7.7.27). Catalysed by glucose-1-phosphate adenylyltransferase: FHE72_18690, FHE72_18695.
- D-Fructose => D-Fructose 6-phosphate. ATP + D-Fructose <=> ADP + D-Fructose 6-phosphate (R00760, EC 2.7.1.4). Catalysed by fructokinase: FHE72_18870.
- D-Glucose => alpha-D-Glucose 6-phosphate. Protein N(pi)-phospho-L-histidine + D-Glucose <=> Protein histidine + alpha-D-Glucose 6-phosphate (R02738, EC 2.7.1.199). Catalysed by sugar PTS system EIIA component: FHE72_13455; glucose PTS system EIICBA or EIICB component: FHE72_02020.

This pathway is Amino sugar and nucleotide sugar metabolism - Rossellomorea vietnamensis.
KEGG pathway bvq00520
Class: Metabolism > Glycan biosynthesis and metabolism

[Modules complete in this genome]
- UDP-Glc biosynthesis, Glc => UDP-Glc (M00549)
- UDP-Gal biosynthesis, Gal => UDP-Gal (M00554)
- UDP-GlcNAc biosynthesis, prokaryotes, Fru-6P => UDP-GlcNAc (M00909)
- UDP-MurNAc biosynthesis, Fru-6P => UDP-MurNAc (M00995)
- UDP-GlcA/GalA biosynthesis, UDP-Glc => UDP-GlcA => UDP-GalA (M00999)
